# beta-Lactam resistance - Zobellella denitrificans
KEGG pathway zdf01501
Organism: Zobellella denitrificans (Prokaryotes > Bacteria > other Gammaproteobacteria > Zobellella)
The steps and any description are KEGG's general ones. This genome's genes are matched to them by orthology.
Class: Human Diseases > Drug resistance: antimicrobial

The beta-lactam antibiotics are the most widely used group of antibiotics, which exert their effect by interfering with the structural crosslinking of peptidoglycans in bacterial cell walls. Over the past decades, a rapid increase in the number of beta-lactam-resistant clinical isolates is observed. Bacterial resistance to beta-lactam antibiotics can be achieved by any of the following strategies: producing inactivating enzymes called beta-lactamases, altering the beta-lactam targets of penicillin-binding proteins (PBPs), reducing transport of beta-lactams into the periplasmic space via changes in porins, and using the mechanisms for exclusion of beta-lactams by way of efflux pumps. Resistance may result from intrinsic properties of organisms, through gene mutations, and through plasmid- and transposon-specified genes.

## Interactions and regulation (reference wiring, genes placed by orthology)
AN401_09835 [ompF] activates beta-Lactam antibiotics.
beta-Lactam antibiotics inhibits AN401_15495 [mrcA], AN401_13625 [mrdA], AN401_16270 [ftsI] and the complex of AN401_08405 [acrB]/AN401_13890 [acrB]/AN401_18535 [acrB] + AN401_08400 [acrA]/AN401_13895 [acrA]/AN401_18530 [acrA] + tolC/AN401_17270 [oprM].
beta-Lactam antibiotics indirectly activates AN401_13820 [ampG] and oppB group (oppB, oppD, AN401_05340 [oppA], AN401_05350 [oppC], AN401_05360 [oppF]).
oppB group indirectly activates AN401_12275 [nagZ].
AN401_13820 [ampG] indirectly activates AN401_12275 [nagZ].
AN401_18525 [acrR] represses expression of AN401_08400 [acrA]/AN401_13895 [acrA]/AN401_18530 [acrA], AN401_08405 [acrB]/AN401_13890 [acrB]/AN401_18535 [acrB] and AN401_17270 [oprM].

## Genes
AN401_09835: porin [K09476]
AN401_13820: MFS transporter [K08218]
AN401_12275: beta-hexosaminidase [K01207; EC 3.2.1.52]
AN401_05340: peptide ABC transporter substrate-binding protein [K15580]
oppB (AN401_05345): oligopeptide transporter permease [K15581]
AN401_05350: peptide ABC transporter permease [K15582]
oppD (AN401_05355): oligopeptide transporter ATP-binding component [K15583]
AN401_05360: peptide ABC transporter ATP-binding protein [K10823]
AN401_18525: NADH dehydrogenase [K18136]
AN401_08400: hypothetical protein [K03585]
AN401_13895: hypothetical protein [K03585]
AN401_18530: hypothetical protein [K03585]
AN401_08405: acriflavine resistance protein B [K18138]
AN401_13890: multidrug transporter AcrB [K18138]
AN401_18535: transporter [K18138]
AN401_17270: hypothetical protein [K18139]
tolC (AN401_02070): outer membrane channel protein [K12340]
AN401_15495: penicillin-sensitive transpeptidase [K05366; EC 2.4.99.28, 3.4.16.4]
AN401_13625: penicillin-binding protein 2 [K05515; EC 3.4.16.4]
AN401_16270: cell division protein FtsI [K03587; EC 3.4.16.4]
